Golgi Associated Vesicle Biogenesis

Organism: Gallus gallus
Source: Reactome R-GGA-432722

Inferred computationally, by protein orthology, from the curated human pathway; names of forms and residue numbers follow that pathway's proteins.

Parent pathway: trans-Golgi Network Vesicle Budding

Steps, following the curated links (steps without a link are placed after those that make their inputs):

1. trans-Golgi Network Derived Vesicle Uncoating
ATP [cytosol] + HSC70:Auxillin Complex [cytosol] + Cargo:AP-1:Beta-arrestin:Clathrin Triskelion:Vamp Complex [cytoplasmic vesicle membrane] -> ADP [cytosol] + 52 Golgi-associated Vesicle Cargo [cytoplasmic vesicle lumen] + 48 Clathrin Triskelion [cytosol] + 52 Golgi-associated Vesicle Cargo [cytoplasmic vesicle membrane] + 52 LOC107051449 [cytosol] + Pi [cytosol] + 52 AP-1 Complex [cytosol] + HSC70:Auxillin Complex [cytosol] + 52 Vamp [cytoplasmic vesicle membrane]
Where:
  HSC70:Auxillin Complex = complex of HSPA8, DNAJC6
  Cargo:AP-1:Beta-arrestin:Clathrin Triskelion:Vamp Complex = complex of 52 Golgi-associated Vesicle Cargo, 48 Clathrin Triskelion, 52 AP-1 Complex, 52 Golgi-associated Vesicle Cargo, 52 LOC107051449, 52 Vamp
  Golgi-associated Vesicle Cargo = any of TBC1D8B, TPD52(1-224), TPD52L1
  Clathrin Triskelion = complex of 3 CLTC-1, 3 CLTA
  AP-1 Complex = complex of AP1G1, AP1M1, AP1B1, AP-1 sigma
  AP-1 sigma = any of LOC107050649, AP1S2, AP1S3
  Vamp = any of VAMP7
Evidence (PubMed): 8374173, 11994746, 17116749, 16155256, 8524399
Next: step 2

2. Recruitment Of Cytoplasmic Proteins To Vesicles
PUM1 [cytosol] + SH3D19 [cytosol] + Ferritin Complex [cytosol] + Vamp [cytoplasmic vesicle membrane] + p-CLINT1 [cytosol] -> Vamp [cytoplasmic vesicle membrane] + Golgi-associated vesicle interacting proteins [cytosol]
Where:
  Ferritin Complex = complex of 24 FTH1
  p-CLINT1: with O-phospho-L-threonine at 294
  Golgi-associated vesicle interacting proteins = complex of PUM1, SH3D19, Ferritin Complex, p-CLINT1
Evidence (PubMed): 17116749

3. ACBD3 binds GOLGB1
ACBD3 + GOLGB1 homodimer -> ACBD3:GOLGB1 dimer
Compartment: Golgi membrane
Where:
  GOLGB1 homodimer = complex of 2 GOLGB1
  ACBD3:GOLGB1 dimer = complex of ACBD3, GOLGB1 homodimer
Evidence (PubMed): 11590181

Participating genes (41): ACBD3, AP1B1, AP1G1, AP1M1, AP1S2, AP1S3, AP3B1, AP3S1, AP4B1, AP4E1, CLINT1, CLTA, CLTC, CPD, DNAJC6, FTH, GAK, GOLGB1, HIP1R, HSPA8, IGF2R, LOC107050649, LOC107051449, NECAP1, OCRL, PICALM, PIK3C2A, PUM1, RAB5C, SH3D19, SNX2, SNX5, SNX9, SORT1, TBC1D8B, TFRC, TGOLN2, TPD52, TPD52L1, VAMP7, YIPF6